Organism: Paramuricea clavata. Proteins placed by automatic annotation (unreviewed entries).

Sub-pathway: D-ribose 5-phosphate from D-ribulose 5-phosphate (non-oxidative stage)
Step 1 of 1: ribose-5-phosphate isomerase (EC 5.3.1.6). Genes: PACLA_8A053790 (A0A6S7HAW8)
  aldehydo-D-ribose 5-phosphate = D-ribulose 5-phosphate [RHEA:14657]

Sub-pathway: D-glyceraldehyde 3-phosphate and beta-D-fructose 6-phosphate from D-ribose 5-phosphate and D-xylulose 5-phosphate (non-oxidative stage)
Step 2 of 3: transaldolase (EC 2.2.1.2). Genes: PACLA_8A051054 (A0A6S7JFD3)
  D-sedoheptulose 7-phosphate + D-glyceraldehyde 3-phosphate = D-erythrose 4-phosphate + beta-D-fructose 6-phosphate [RHEA:17053]

Sub-pathway: D-ribulose 5-phosphate from D-glucose 6-phosphate (oxidative stage)
Step 1 of 3: glucose-6-phosphate dehydrogenase (NADP(+)) (EC 1.1.1.49); glucose-6-phosphate dehydrogenase [NAD(P)(+)] (EC 1.1.1.363). Genes: PACLA_8A047585 (A0A7D9IA30)
  D-glucose 6-phosphate + NADP(+) = 6-phospho-D-glucono-1,5-lactone + NADPH + H(+) [RHEA:15841]
Step 2 of 3: 6-phosphogluconolactonase (EC 3.1.1.31). Genes: PACLA_8A018619 (A0A6S7JGK1)
  6-phospho-D-glucono-1,5-lactone + H2O = 6-phospho-D-gluconate + H(+) [RHEA:12556]
Step 3 of 3: phosphogluconate dehydrogenase (NADP(+)-dependent, decarboxylating) (EC 1.1.1.44). Genes: PACLA_8A065233 (A0A6S7G4B8)
  6-phospho-D-gluconate + NADP(+) = D-ribulose 5-phosphate + CO2 + NADPH [RHEA:10116]

Not placed at a step:
Other members. Genes: PACLA_8A012840 (A0A6S7HVX6), PACLA_8A053915 (A0A6S7HWI1)

Pathway: pentose phosphate pathway (carbohydrate degradation) in Paramuricea clavata.
